Pathway: Erk5 MAPK signaling pathway
Species: Ictidomys tridecemlineatus
Database: Rat Genome Database Pathway Ontology annotations
Description: The Erk5 pathway, also known as the big MAP kinase, is activated by various stresses but not by inflammatory cytokines. In HeLa and PC12 cells, the pathway can be activated by growth factors.
Identifier: PW:0000603
Parent terms: is a mitogen activated protein kinase signaling pathway
Child terms with annotated genes: altered Erk5 MAPK signaling pathway (2)
Evidence codes: ISO sequence orthology

Genes annotated directly (6):
- Map3k3 (mitogen-activated protein kinase kinase kinase 3): ISO PMID:16376520
- Map2k5 (mitogen-activated protein kinase kinase 5): ISO PMID:15631999; ISO PMID:16376520
- Wnk1 (WNK lysine deficient protein kinase 1): ISO PMID:16376520
- Map3k2 (mitogen-activated protein kinase kinase kinase 2): ISO PMID:16376520
- Sh2d2a (SH2 domain containing 2A): ISO PMID:16376520
- Mapk7 (mitogen-activated protein kinase 7): ISO PMID:11782488; ISO PMID:16376520
